Organism: Saccharopolyspora aridisoli. Proteins placed by automatic annotation (unreviewed entries).

Sub-pathway: heme O from protoheme
Step 1 of 1: heme o synthase (EC 2.5.1.141). Genes: ctaB (E1161_11530, A0A4R4UVG3), ctaB (E1161_07260, A0A4R4UYI9)
  heme b + (2E,6E)-farnesyl diphosphate + H2O = Fe(II)-heme o + diphosphate [RHEA:28070]

Pathway: heme O biosynthesis (porphyrin-containing compound metabolism) in Saccharopolyspora aridisoli.
